A KEGG organism pathway
Organism: Corynebacterium sp. SCR221107 (Prokaryotes > Bacteria > Actinomycetota > Corynebacterium)
Genes are placed on KEGG's reference pathway by orthology. The organism may not use every step.

Interactions and regulation (reference wiring, genes placed by orthology):
  Key: -> activation, -| inhibition, => induced expression, =| repressed expression, --- binding, -+- dissociation, ..> indirect effect, -/- lost interaction, ... state change.
  PAB09_10530 [MMAB] -> Cob(II)alamin (binding/association)
  Cobamide coenzyme -> scpA/PAB09_07140 [MUT]
  Cobamide coenzyme --- meaB
  meaB --- scpA/PAB09_07140 [MUT]

Genes:
  PAB09_10530: cob(I)yrinic acid a,c-diamide adenosyltransferase [K00798; EC 2.5.1.17]
  meaB (PAB09_07130): (GenBank) methylmalonyl Co-A mutase-associated GTPase MeaB [K07588; EC 3.6.5.-]
  scpA (PAB09_07135): (GenBank) methylmalonyl-CoA mutase [K01847; EC 5.4.99.2]
  PAB09_07140: methylmalonyl-CoA mutase family protein [K01847; EC 5.4.99.2]
  metH (PAB09_07060): (GenBank) methionine synthase [K00548; EC 2.1.1.13]

Name of this pathway: Cobalamin transport and metabolism - Corynebacterium sp. SCR221107
KEGG pathway cors04980
Class: Organismal Systems > Digestive system
